Protein modification > phosphorylation > protein serine/threonine phosphatase superfamily > PPM/PP2C Mn/Mg-dependent phosphatase families > clade B phosphatase
Solanum lycopersicum, MapMan bin assignment (MapMan store resource 539)

Identifier: 18.4.25.2.2
Parent bin: Protein modification > phosphorylation > protein serine/threonine phosphatase superfamily > PPM/PP2C Mn/Mg-dependent phosphatase families

Genes assigned to this bin (3):
- LOC101256099 (probable protein phosphatase 2C 25)
- LOC101258862 (putative protein phosphatase 2C 53)
- LOC101267711 (putative protein phosphatase 2C 53)
